Reactions with no subsystem in Laminaria digitata (part 15 of 26)
Subsystem of phaeogem Laminaria digitata MALE, a genome-scale metabolic model of Laminaria digitata. It holds 1494 reactions and 8604 genes.

reaction | equation | compartment | EC | gene rule | PMID
Peptidylproline cis-trans-isomerase | a [protein]-L-proline (ω = 180) <-> a [protein]-L-proline (ω = 0) | cytosol | - | (L_digitata_M_contig572_8_3) or (L_digitata_M_contig3120_1_3) or (L_digitata_M_contig26211_4_1) or (L_digitata_M_contig7518_1_1) or (L_digitata_M_contig154293_1_1) or (L_digitata_M_contig64120_1_1) or (L_digitata_M_contig36932_1_1) or (L_digitata_M_contig34404_1_1 and L_digitata_M_contig36123_1_1) or (L_digitata_M_contig41378_1_1) or (L_digitata_M_contig6804_2_1) or (L_digitata_M_contig40865_1_1) or (L_digitata_M_contig2054_2_1) or (L_digitata_M_contig1284_9_1) or (L_digitata_M_contig17988_1_1) or (L_digitata_M_contig37787_1_2) or (L_digitata_M_contig10729_3_1) or (L_digitata_M_contig16891_1_1) or (L_digitata_M_contig4247_5_2) or (L_digitata_M_contig17005_2_5) or (L_digitata_M_contig2007_4_1) or (L_digitata_M_contig830_7_2) or (L_digitata_M_contig1096_7_2) or (L_digitata_M_contig10242_1_1) or (L_digitata_M_contig5637_1_1) or (L_digitata_M_contig4804_4_2) or (L_digitata_M_contig6223_3_1) or (L_digitata_M_contig16536_3_1) or (L_digitata_M_contig5358_1_1) or (L_digitata_M_contig2553_1_1) or (L_digitata_M_contig3620_6_1) or (L_digitata_M_contig19011_1_1) or (L_digitata_M_contig11226_1_1) or (L_digitata_M_contig2610_2_3) or (L_digitata_M_contig1090_1_2) or (L_digitata_M_contig26050_1_1) or (L_digitata_M_contig9709_5_1) or (L_digitata_M_contig92499_1_1) or (L_digitata_M_contig64111_2_1 and L_digitata_M_contig85244_2_1) or (L_digitata_M_contig57728_1_1 and L_digitata_M_contig35578_1_1) or (L_digitata_M_contig78117_1_1 and L_digitata_M_contig147108_1_1) or (L_digitata_M_contig54178_1_1 and L_digitata_M_contig13737_3_1 and L_digitata_M_contig28415_1_1 and L_digitata_M_contig47094_1_1) or (L_digitata_M_contig74234_2_1) or (L_digitata_M_contig3331_3_2) or (L_digitata_M_contig98596_1_1 and L_digitata_M_contig21128_1_1) or (L_digitata_M_contig30009_2_1 and L_digitata_M_contig30009_1_1) or (L_digitata_M_contig40275_1_1 and L_digitata_M_contig116145_1_1) or (L_digitata_M_contig37647_1_1) or (L_digitata_M_contig23275_1_1 and L_digitata_M_contig85015_1_1 and L_digitata_M_contig68347_1_1) or (L_digitata_M_contig23697_1_1 and L_digitata_M_contig56908_2_1) or (L_digitata_M_contig64419_1_1 and L_digitata_M_contig37814_2_1) or (L_digitata_M_contig21096_1_1 and L_digitata_M_contig13800_1_1 and L_digitata_M_contig57728_1_1 and L_digitata_M_contig35578_1_1) or (L_digitata_M_contig36932_1_1 and L_digitata_M_contig228_2_1) or (L_digitata_M_contig37309_2_1) or (L_digitata_M_contig31268_1_1 and L_digitata_M_contig10242_1_1) or (L_digitata_M_contig115894_1_1 and L_digitata_M_contig89128_2_1) or (L_digitata_M_contig16891_1_1 and L_digitata_M_contig3595_1_1) or (L_digitata_M_contig36123_1_1) or (L_digitata_M_contig30797_2_1) or (L_digitata_M_contig57569_2_1 and L_digitata_M_contig28740_1_1) or (L_digitata_M_contig47186_1_1 and L_digitata_M_contig66676_1_1 and L_digitata_M_contig40865_1_1) or (L_digitata_M_contig3986_2_1) or (L_digitata_M_contig41378_1_1 and L_digitata_M_contig51626_1_1) or (L_digitata_M_contig68347_1_1) or (L_digitata_M_contig35686_1_1) or (L_digitata_M_contig19578_1_1) or (L_digitata_M_contig2778_9_1) or (L_digitata_M_contig30889_1_2) or (L_digitata_M_contig31979_1_1) or (L_digitata_M_contig74234_2_1 and L_digitata_M_contig26211_4_1) or (L_digitata_M_contig1284_5_1) or (L_digitata_M_contig1484_4_1) or (L_digitata_M_contig21128_1_1) or (L_digitata_M_contig38753_1_1) or (L_digitata_M_contig15357_1_1) or (L_digitata_M_contig81540_1_1 and L_digitata_M_contig11026_1_1 and L_digitata_M_contig100084_1_1) or (L_digitata_M_contig2007_3_1) or (L_digitata_M_contig20549_1_1 and L_digitata_M_contig7518_1_1) or (L_digitata_M_contig51626_1_1) or (L_digitata_M_contig85244_2_1) or (L_digitata_M_contig47186_1_1 and L_digitata_M_contig66676_1_1) or (L_digitata_M_contig3595_1_1) or (L_digitata_M_contig11026_1_1) or (L_digitata_M_contig54677_1_1) or (L_digitata_M_contig13541_2_1) or (L_digitata_M_contig228_2_1) or (L_digitata_M_contig17467_3_1) or (L_digitata_M_contig149694_1_1) or (L_digitata_M_contig23697_1_1) or (L_digitata_M_contig38216_1_1 and L_digitata_M_contig31979_1_1) or (L_digitata_M_contig147108_1_1) or (L_digitata_M_contig122088_2_1 and L_digitata_M_contig50233_2_1) or (L_digitata_M_contig37814_2_1) or (L_digitata_M_contig115880_1_1) or (L_digitata_M_contig20355_2_1 and L_digitata_M_contig4804_4_2) or (L_digitata_M_contig11226_6_1) or (L_digitata_M_contig92662_1_1 and L_digitata_M_contig126459_1_1) or (L_digitata_M_contig85518_1_1 and L_digitata_M_contig11026_2_1) or (L_digitata_M_contig21096_1_1) or (L_digitata_M_contig33471_1_1) or (L_digitata_M_contig117283_2_1 and L_digitata_M_contig155418_1_1) or (L_digitata_M_contig2253_1_1) or (L_digitata_M_contig87430_1_1 and L_digitata_M_contig35408_1_1) or (L_digitata_M_contig28931_1_1) or (L_digitata_M_contig14713_7_1) or (L_digitata_M_contig144814_1_1) or (L_digitata_M_contig14485_1_1) or (L_digitata_M_contig134989_1_1) or (L_digitata_M_contig127773_1_1) or (L_digitata_M_contig108365_2_1) or (L_digitata_M_contig118032_2_1) or (L_digitata_M_contig123707_1_1) or (L_digitata_M_contig73585_1_1) or (L_digitata_M_contig28318_2_1) or (L_digitata_M_contig44746_3_1) or (L_digitata_M_contig99145_1_1) or (L_digitata_M_contig42523_2_1) or (L_digitata_M_contig122413_1_1) or (L_digitata_M_contig152380_1_1) or (L_digitata_M_contig122049_1_1) or (L_digitata_M_contig150536_1_1) or (L_digitata_M_contig702_10_1) or (L_digitata_M_contig98582_2_1) or (L_digitata_M_contig8291_1_1) | -
peptidyl-tRNA:aminoacyl-tRNA N-peptidyltransferase | a peptidyl-[tRNA] + a charged tRNA -> a peptidyl-aminoacyl-[tRNA] + an uncharged tRNA | cytosol | - | L_digitata_M_contig85371_1_1 | -
ATP:[isocitrate dehydrogenase (NADP+)] phosphotransferase | an isocitrate dehydrogenase + ATP <-> a phosphorylated isocitrate dehydrogenase + ADP | cytosol | - | (L_digitata_M_contig94165_1_1) or (L_digitata_M_contig142373_1_1) | -
Phthalate,NADH:oxygen oxidoreductase (4,5-hydroxylating) | phthalate + dioxygen + NADH + H+ -> phthalate 4,5-cis-dihydrodiol + NAD+ | cytosol | - | (L_digitata_M_contig80706_1_1) or (L_digitata_M_contig92379_1_1) or (L_digitata_M_contig92379_2_1) or (L_digitata_M_contig82108_1_1) or (L_digitata_M_contig130109_1_1) or (L_digitata_M_contig60803_1_1) | -
cis-4,5-dihydroxycyclohexa-1(6),2-diene-1,2-dicarboxylate:NAD+ | phthalate 4,5-cis-dihydrodiol + NAD+ <-> 4,5-dihydroxyphthalate + NADH + H+ | cytosol | - | L_digitata_M_contig79615_2_1 | -
4,5-Dihydroxyphthalate carboxy-lyase | H+ + 4,5-dihydroxyphthalate <-> CO2 + protocatechuate | cytosol | - | (L_digitata_M_contig61366_1_1) or (L_digitata_M_contig89128_1_1) or (L_digitata_M_contig74421_2_1) or (L_digitata_M_contig133145_1_1) | -
Polyamine oxidase | N1-acetylspermine + dioxygen + H2O -> N1-acetylspermidine + 3-aminopropanal + hydrogen peroxide | cytosol | - | (L_digitata_M_contig101596_1_1 and L_digitata_M_contig49863_2_1 and L_digitata_M_contig68548_1_1 and L_digitata_M_contig42041_1_1 and L_digitata_M_contig52037_1_1) or (L_digitata_M_contig49863_2_1 and L_digitata_M_contig52037_1_1 and L_digitata_M_contig68548_1_1) or (L_digitata_M_contig52037_1_1 and L_digitata_M_contig68548_1_1) or (L_digitata_M_contig42041_1_1) | -
2'(3')-polynucleotidase | a 3'-phosphopolynucleotide + H2O -> a polynucleotide without a 3'-phosphate + phosphate | cytosol | - | (L_digitata_M_contig46519_1_1) or (L_digitata_M_contig25349_1_1) or (L_digitata_M_contig46353_3_1) or (L_digitata_M_contig88564_1_1) or (L_digitata_M_contig20428_1_1) or (L_digitata_M_contig46519_1_1 and L_digitata_M_contig88564_1_1) | -
5'-hydroxyl RNA kinase | a 5'-dephospho-[DNA] + ATP <-> a 5'-phospho-[DNA] + ADP + H+ | cytosol | - | (L_digitata_M_contig102732_1_1) or (L_digitata_M_contig49904_1_1) or (L_digitata_M_contig46519_1_1) or (L_digitata_M_contig94364_1_1) or (L_digitata_M_contig4688_1_1) or (L_digitata_M_contig20428_1_1) or (L_digitata_M_contig4155_3_1) or (L_digitata_M_contig49832_1_1 and L_digitata_M_contig83896_1_1) or (L_digitata_M_contig85251_2_1 and L_digitata_M_contig93977_1_1 and L_digitata_M_contig76530_1_1) or (L_digitata_M_contig49832_1_1 and L_digitata_M_contig49904_1_1 and L_digitata_M_contig83896_1_1) or (L_digitata_M_contig46353_3_1) or (L_digitata_M_contig49832_1_1) or (L_digitata_M_contig46519_1_1 and L_digitata_M_contig88564_1_1) or (L_digitata_M_contig88564_1_1) | -
5'-polynucleotidase | a 5'-triphospho-purine-[mRNA] + H2O -> a diphospho-5'-purine-3'-[mRNA] + phosphate + H+ | cytosol | - | L_digitata_M_contig8356_2_1 | -
Prephenate:NADP+ oxidoreductase(decarboxylating) | prephenate + NADP+ -> CO2 + 3-(4-hydroxyphenyl)pyruvate + NADPH | cytosol | - | (L_digitata_M_contig19641_2_1) or (L_digitata_M_contig139391_1_1 and L_digitata_M_contig151315_1_1) or (L_digitata_M_contig139391_1_1 and L_digitata_M_contig2007_2_1 and L_digitata_M_contig36605_2_1 and L_digitata_M_contig151315_1_1 and L_digitata_M_contig19641_2_1) or (L_digitata_M_contig36605_2_1) or (L_digitata_M_contig2007_2_1) | -
L-O-Phosphoserine phosphohydrolase | L(or D)-O-phosphoserine + H2O + H+ -> D-or-L-serine + phosphate | cytosol | - | (L_digitata_M_contig7679_6_1) or (L_digitata_M_contig96291_2_1) or (L_digitata_M_contig95258_1_1) or (L_digitata_M_contig114833_1_1) or (L_digitata_M_contig133428_1_1 and L_digitata_M_contig101635_1_1) or (L_digitata_M_contig121937_1_1) or (L_digitata_M_contig139234_1_1) or (L_digitata_M_contig133809_1_1) or (L_digitata_M_contig112532_1_1) | -
2-Amino-4-hydroxypteridine aminohydrolase | H+ + a 2-amino-4-hydroxypteridine + H2O -> a dihydroxypteridine + ammonium | cytosol | - | L_digitata_M_contig150065_2_1 and L_digitata_M_contig120333_1_1 | -
purine nucleosidase | H2O + a purine ribonucleoside -> D-ribofuranose + a purine base | cytosol | - | (L_digitata_M_contig43019_1_1) or (L_digitata_M_contig2386_1_2) or (L_digitata_M_contig8625_1_1) or (L_digitata_M_contig141826_1_1) or (L_digitata_M_contig134542_1_1) | -
RXN-14882 | aldehydo-D-ribose <-> D-ribofuranose | cytosol | - | - | -
PYRAZIN-RXN | pyrazinamide + H2O -> ammonium + pyrazine-2-carboxylate | cytosol | - | (L_digitata_M_contig54314_2_1 and L_digitata_M_contig39709_2_1) or (L_digitata_M_contig2977_7_1) | -
Pyridoxal:oxygen 4-oxidoreductase | dioxygen + H2O + pyridoxal -> H+ + hydrogen peroxide + 4-pyridoxate | cytosol | - | L_digitata_M_contig57387_1_1 and L_digitata_M_contig71101_2_1 and L_digitata_M_contig94716_1_1 and L_digitata_M_contig153434_1_1 and L_digitata_M_contig3499_2_1 and L_digitata_M_contig85880_1_1 | -
NADPH2:quinone reductase | NADPH + 2 a quinone + H+ -> NADP+ + 2 a semiquinone | cytosol | - | (L_digitata_M_contig4271_1_1 and L_digitata_M_contig139895_2_1) or (L_digitata_M_contig4271_1_1 and L_digitata_M_contig110787_1_1 and L_digitata_M_contig139895_2_1) or (L_digitata_M_contig144438_1_1 and L_digitata_M_contig83833_1_1 and L_digitata_M_contig84188_1_1 and L_digitata_M_contig124336_1_1 and L_digitata_M_contig144816_1_1) or (L_digitata_M_contig85391_1_1 and L_digitata_M_contig58916_1_1) or (L_digitata_M_contig97682_3_1) | -
Quercitrin 3-L-rhamnohydrolase | H2O + quercitrin -> quercetin + β-L-rhamnopyranose | cytosol | - | L_digitata_M_contig141127_1_1 | -
R4-RXN | NADH + H+ + an organic hydroperoxide -> an alcohol + NAD+ + H2O | cytosol | - | (L_digitata_M_contig1624_1_1) or (L_digitata_M_contig24810_1_1) or (L_digitata_M_contig7583_2_1) or (L_digitata_M_contig59391_1_1) or (L_digitata_M_contig74952_1_1) or (L_digitata_M_contig111974_1_1) or (L_digitata_M_contig42092_1_1 and L_digitata_M_contig33265_1_1) or (L_digitata_M_contig42092_1_1) or (L_digitata_M_contig8954_1_1 and L_digitata_M_contig24810_1_1) or (L_digitata_M_contig19584_1_1) or (L_digitata_M_contig3718_5_1 and L_digitata_M_contig14919_1_1) or (L_digitata_M_contig126614_1_1) or (L_digitata_M_contig2882_1_1) or (L_digitata_M_contig111974_1_1 and L_digitata_M_contig59391_1_1) or (L_digitata_M_contig120615_1_1) or (L_digitata_M_contig33265_1_1) or (L_digitata_M_contig119031_2_1) or (L_digitata_M_contig89856_1_1) | -
Renilla-luciferin:oxygen 2-oxidoreductase (decarboxylating) | a coelenterazine + dioxygen -> an excited coelenteramide monoanion + CO2 + H+ | cytosol | - | (L_digitata_M_contig61347_4_1 and L_digitata_M_contig61347_2_1) or (L_digitata_M_contig61347_4_1) | -
all-trans-retinol dehydrogenase (NAD) | all-trans-retinol + NAD+ <-> all-trans-retinal + H+ + NADH | cytosol | - | (L_digitata_M_contig60163_1_1 and L_digitata_M_contig10643_1_1 and L_digitata_M_contig53908_1_1 and L_digitata_M_contig3104_1_1 and L_digitata_M_contig26237_1_1 and L_digitata_M_contig4478_3_1 and L_digitata_M_contig721_1_1 and L_digitata_M_contig11494_1_1 and L_digitata_M_contig3104_2_1 and L_digitata_M_contig10643_2_1 and L_digitata_M_contig26568_1_1 and L_digitata_M_contig84421_1_1) or (L_digitata_M_contig5255_5_2) or (L_digitata_M_contig26568_1_1) or (L_digitata_M_contig26237_1_1) or (L_digitata_M_contig53908_1_1 and L_digitata_M_contig10643_1_1 and L_digitata_M_contig3104_1_1 and L_digitata_M_contig11494_1_1 and L_digitata_M_contig84421_1_1) or (L_digitata_M_contig29167_2_1 and L_digitata_M_contig2361_2_1) | -
ADPREDUCT-RXN | a ribonucleoside diphosphate + a reduced thioredoxin -> a 2'-deoxyribonucleoside 5'-diphosphate + an oxidized thioredoxin + H2O | cytosol | - | (L_digitata_M_contig23561_2_1) or (L_digitata_M_contig73202_1_1 and L_digitata_M_contig9564_1_1 and L_digitata_M_contig4894_1_2) | -
N-ribosylpyrimidine nucleosidase | a pyrimidine nucleoside + H2O + H+ -> a pyrimidine base + D-ribofuranose | cytosol | - | L_digitata_M_contig8625_1_1 | -
RNA ligase | an [RNA]-3'-hydroxyl + a 5'-phospho-ribonucleoside-[RNA] + ATP -> a ribonucleic acid + AMP + diphosphate | cytosol | - | (L_digitata_M_contig3575_2_1 and L_digitata_M_contig3575_5_1 and L_digitata_M_contig3081_1_2) or (L_digitata_M_contig3575_2_1 and L_digitata_M_contig3575_5_1) or (L_digitata_M_contig3575_2_1) or (L_digitata_M_contig3575_5_1) or (L_digitata_M_contig3081_1_2) | -
ATP:[DNA-directed RNA polymerase] phosphotransferase | ATP + [a DNA-directed RNA-polymerase] -> ADP + phospho-[DNA-directed RNA-polymerase] | cytosol | - | (L_digitata_M_contig6674_1_2) or (L_digitata_M_contig6471_1_1) or (L_digitata_M_contig27338_1_1) or (L_digitata_M_contig3363_5_5) or (L_digitata_M_contig4201_1_1) or (L_digitata_M_contig7888_1_2) or (L_digitata_M_contig32_21_1) or (L_digitata_M_contig323_2_4) or (L_digitata_M_contig6316_2_1) or (L_digitata_M_contig138909_1_1) or (L_digitata_M_contig9435_1_1) or (L_digitata_M_contig37073_1_1 and L_digitata_M_contig36546_1_1) or (L_digitata_M_contig14696_1_1) or (L_digitata_M_contig22662_1_1) or (L_digitata_M_contig63967_2_1) or (L_digitata_M_contig7922_2_2) | -
Acyl-homoserine-lactone acylase | H2O + HAI-1 -> L-homoserine lactone + (R)-3-hydroxybutanoate | cytosol | - | (L_digitata_M_contig99651_1_1 and L_digitata_M_contig58666_1_1) or (L_digitata_M_contig139491_1_1) | -
Acyl-homoserine-lactone acylase | PAI-1 + H2O -> L-homoserine lactone + 3-oxo-dodecanoate | cytosol | - | (L_digitata_M_contig99651_1_1 and L_digitata_M_contig58666_1_1) or (L_digitata_M_contig139491_1_1) | -
Acyl-homoserine-lactone acylase | PAI-1-2 + H2O -> L-homoserine lactone + butanoate | cytosol | - | (L_digitata_M_contig99651_1_1 and L_digitata_M_contig58666_1_1) or (L_digitata_M_contig139491_1_1) | -
Acyl-homoserine-lactone acylase | VAI-1 + H2O -> L-homoserine lactone + 3-oxohexanoate | cytosol | - | (L_digitata_M_contig99651_1_1 and L_digitata_M_contig58666_1_1) or (L_digitata_M_contig139491_1_1) | -
Acyl-homoserine-lactone acylase | VAI-1-2 + H2O -> octanoate + L-homoserine lactone | cytosol | - | (L_digitata_M_contig99651_1_1 and L_digitata_M_contig58666_1_1) or (L_digitata_M_contig139491_1_1) | -
Acyl-homoserine-lactone acylase | AAI-1 + H2O -> L-homoserine lactone + 3-oxooctanoate | cytosol | - | (L_digitata_M_contig99651_1_1 and L_digitata_M_contig58666_1_1) or (L_digitata_M_contig139491_1_1) | -
RXN-10453 | 3'-phosphoadenylyl-sulfate + an 11-hydroxyjasmonate -> adenosine 3',5'-bisphosphate + an 11-hydroxyjasmonate sulfate + H+ | cytosol | - | L_digitata_M_contig434_5_1 | -
RXN-10460 | N1,N12-diacetylspermine + dioxygen + H2O -> N1-acetylspermidine + 3-acetamidopropanal + hydrogen peroxide | cytosol | - | L_digitata_M_contig52037_1_1 and L_digitata_M_contig68548_1_1 | -
RXN-10464 | norspermine + dioxygen + H2O -> norspermidine + 3-aminopropanal + hydrogen peroxide | cytosol | - | (L_digitata_M_contig101596_1_1 and L_digitata_M_contig49863_2_1 and L_digitata_M_contig68548_1_1 and L_digitata_M_contig42041_1_1 and L_digitata_M_contig52037_1_1) or (L_digitata_M_contig52037_1_1 and L_digitata_M_contig68548_1_1) or (L_digitata_M_contig49863_2_1 and L_digitata_M_contig52037_1_1 and L_digitata_M_contig68548_1_1) or (L_digitata_M_contig42041_1_1) | -
RXN-10465 | N1-acetylspermine + dioxygen + H2O -> N-(3-acetamidopropyl)-4-aminobutanal + propane-1,3-diamine + hydrogen peroxide | cytosol | - | (L_digitata_M_contig52037_1_1 and L_digitata_M_contig68548_1_1) or (L_digitata_M_contig101596_1_1 and L_digitata_M_contig49863_2_1 and L_digitata_M_contig68548_1_1 and L_digitata_M_contig42041_1_1 and L_digitata_M_contig52037_1_1) or (L_digitata_M_contig49863_2_1 and L_digitata_M_contig52037_1_1 and L_digitata_M_contig68548_1_1) or (L_digitata_M_contig42041_1_1) | -
rxn01487 | geranylgeranyl diphosphate + 3 NADPH + 3 H+ -> phytyl diphosphate + 3 NADP+ | cytosol | - | L_digitata_M_contig2901_1_1 | -
FAAH | oleamide + H2O -> ammonium + oleate | cytosol | - | L_digitata_M_contig54314_2_1 and L_digitata_M_contig39709_2_1 | -
(6-4) PHR | a (6-4) photoproduct (in DNA) + hν -> two adjacent pyrimidine nucleosides in DNA | cytosol | - | (L_digitata_M_contig4772_2_1) or (L_digitata_M_contig117811_1_1 and L_digitata_M_contig123444_1_1 and L_digitata_M_contig120369_1_1) | -
RXN-10857 | 7,8-dihydromonapterin -> glycolaldehyde + 6-(hydroxymethyl)-7,8-dihydropterin | cytosol | - | (L_digitata_M_contig5997_1_1) or (L_digitata_M_contig123593_1_1) | -
Sinapate:CoA ligase (AMP-forming) | sinapate + CoA + ATP -> sinapoyl-CoA + AMP + diphosphate | cytosol | - | L_digitata_M_contig5911_1_1 | -
RXN-13728 | sinapoyl-CoA + 16-hydroxypalmitate <-> CoA + 16-sinapoyloxypalmitate | cytosol | - | (L_digitata_M_contig49156_3_1 and L_digitata_M_contig121177_1_1) or (L_digitata_M_contig12781_1_1) | -
D-myo-Inositol 1,3,4-trisphosphate 1-phosphohydrolase | D-myo-inositol (1,3,4)-trisphosphate + H2O -> phosphate + D-myo-inositol (3,4)-bisphosphate | cytosol | - | (L_digitata_M_contig2876_1_3) or (L_digitata_M_contig66739_1_1) or (L_digitata_M_contig31469_1_1 and L_digitata_M_contig104983_1_1) or (L_digitata_M_contig137495_1_1 and L_digitata_M_contig66739_1_1) | -
D-myo-Inositol-3,4-bisphosphate 4-phosphohydrolase | H2O + D-myo-inositol (3,4)-bisphosphate -> 1D-myo-inositol 3-monophosphate + phosphate | cytosol | - | L_digitata_M_contig13186_1_1 | -
RXN-10948 | D-myo-inositol (4,5)-bisphosphate + ATP -> H+ + D-myo-inositol (1,4,5)-trisphosphate + ADP | cytosol | - | L_digitata_M_contig96715_2_1 | -
ATP:1D-myo-inositol-1,4,5-trisphosphate 3,6-phosphotransferase | 2 ATP + D-myo-inositol (1,4,5)-trisphosphate -> D-myo-inositol 1,3,4,5,6-pentakisphosphate + 2 ADP + 2 H+ | cytosol | - | L_digitata_M_contig96715_2_1 | -
RXN-10963 | a diphospho-1D-myo-inositol tetrakisphosphate + H2O <-> D-myo-inositol 1,3,4,5,6-pentakisphosphate + phosphate + H+ | cytosol | - | (L_digitata_M_contig26897_2_1) or (L_digitata_M_contig26897_1_1) or (L_digitata_M_contig121670_1_1 and L_digitata_M_contig104239_1_1) or (L_digitata_M_contig8730_1_1) or (L_digitata_M_contig5477_1_2) or (L_digitata_M_contig37047_2_1 and L_digitata_M_contig4137_3_2 and L_digitata_M_contig59749_2_1) or (L_digitata_M_contig104239_1_1) or (L_digitata_M_contig147426_1_1 and L_digitata_M_contig33369_1_1 and L_digitata_M_contig4137_3_2 and L_digitata_M_contig59749_2_1 and L_digitata_M_contig37047_2_1 and L_digitata_M_contig33369_2_1) or (L_digitata_M_contig121670_1_1) | -
myo-Inositol 1-phosphate phosphahydrolase | a myo-inositol monophosphate + H2O -> myo-inositol + phosphate | cytosol | - | (L_digitata_M_contig5271_1_1) or (L_digitata_M_contig2876_1_3) or (L_digitata_M_contig60862_3_1 and L_digitata_M_contig82028_1_1 and L_digitata_M_contig107037_2_1 and L_digitata_M_contig62771_3_1) or (L_digitata_M_contig149854_1_1) or (L_digitata_M_contig12155_1_1) | -
RXN-20525 | a CDP-1-acyl-2-arachidonoyl-glycerol + myo-inositol -> a 1-acyl-2-arachidonoyl-phosphatidylinositol + CMP + H+ | cytosol | - | (L_digitata_M_contig97791_1_1) or (L_digitata_M_contig56977_1_1) or (L_digitata_M_contig56977_1_1 and L_digitata_M_contig97791_1_1) | -
RXN-20526 | a 1-acyl-2-arachidonoyl-phosphatidylinositol + ATP -> a 1-acyl-2-arachidonoyl-phosphatidylinositol 4-phosphate + ADP + H+ | cytosol | - | (L_digitata_M_contig85931_1_1) or (L_digitata_M_contig24823_2_1 and L_digitata_M_contig24823_1_1 and L_digitata_M_contig13980_3_1) or (L_digitata_M_contig27644_1_1) or (L_digitata_M_contig86210_1_1) or (L_digitata_M_contig2833_3_1) or (L_digitata_M_contig139833_1_1 and L_digitata_M_contig66133_1_1) or (L_digitata_M_contig87443_1_1) or (L_digitata_M_contig28294_1_1) or (L_digitata_M_contig47161_1_1) or (L_digitata_M_contig9219_1_2) or (L_digitata_M_contig24823_1_1) or (L_digitata_M_contig66133_1_1) or (L_digitata_M_contig13026_2_1) or (L_digitata_M_contig16011_1_1 and L_digitata_M_contig13026_2_1) or (L_digitata_M_contig60779_1_1) or (L_digitata_M_contig101536_1_1 and L_digitata_M_contig22351_1_1 and L_digitata_M_contig85931_1_1 and L_digitata_M_contig35600_1_1) or (L_digitata_M_contig74391_1_1) or (L_digitata_M_contig101536_1_1 and L_digitata_M_contig35600_1_1) or (L_digitata_M_contig24823_2_1 and L_digitata_M_contig24823_1_1) or (L_digitata_M_contig101536_1_1) or (L_digitata_M_contig43269_1_1) or (L_digitata_M_contig21404_3_1) or (L_digitata_M_contig16328_1_4) or (L_digitata_M_contig24823_2_1 and L_digitata_M_contig3053_1_1 and L_digitata_M_contig13980_3_1 and L_digitata_M_contig24823_1_1 and L_digitata_M_contig43269_1_1) or (L_digitata_M_contig30735_1_1 and L_digitata_M_contig2833_3_1 and L_digitata_M_contig74391_1_1) or (L_digitata_M_contig67_1_1) or (L_digitata_M_contig24823_2_1 and L_digitata_M_contig3053_1_1 and L_digitata_M_contig24823_1_1 and L_digitata_M_contig13980_3_1) or (L_digitata_M_contig30735_1_1) or (L_digitata_M_contig47161_1_1 and L_digitata_M_contig28294_1_1) or (L_digitata_M_contig139833_1_1) or (L_digitata_M_contig22351_1_1) or (L_digitata_M_contig18921_1_2) or (L_digitata_M_contig101536_1_1 and L_digitata_M_contig85931_1_1 and L_digitata_M_contig35600_1_1) or (L_digitata_M_contig28300_1_1) or (L_digitata_M_contig47155_1_1) | -
RXN-20527 | a 1-acyl-2-arachidonoyl-phosphatidylinositol 4-phosphate + ATP -> a 1-acyl-2-arachidonoyl-sn-glycero-3-phospho-D-myo-inositol 4,5-bisphosphate + ADP + H+ | cytosol | - | (L_digitata_M_contig14227_2_1) or (L_digitata_M_contig30505_1_1) or (L_digitata_M_contig28726_2_1) or (L_digitata_M_contig2951_1_1) or (L_digitata_M_contig3230_2_1) or (L_digitata_M_contig26317_2_1) or (L_digitata_M_contig19719_1_1) or (L_digitata_M_contig10422_1_1) or (L_digitata_M_contig91468_1_1) or (L_digitata_M_contig68042_1_1 and L_digitata_M_contig19719_1_1) or (L_digitata_M_contig25154_1_1) or (L_digitata_M_contig10534_4_1) or (L_digitata_M_contig26317_2_1 and L_digitata_M_contig30505_1_1) or (L_digitata_M_contig14227_2_1 and L_digitata_M_contig10422_1_1) or (L_digitata_M_contig43671_1_1) or (L_digitata_M_contig22379_1_1) or (L_digitata_M_contig19964_1_1) or (L_digitata_M_contig22022_1_1) or (L_digitata_M_contig23296_1_1) or (L_digitata_M_contig41871_2_1 and L_digitata_M_contig25154_1_1) or (L_digitata_M_contig28726_2_1 and L_digitata_M_contig41494_1_1) or (L_digitata_M_contig16151_1_1) or (L_digitata_M_contig5051_6_1) or (L_digitata_M_contig8078_4_1) or (L_digitata_M_contig67030_1_1) | -
RXN-10953 | 1D-myo-inositol 5-monophosphate + H2O -> myo-inositol + phosphate | cytosol | - | (L_digitata_M_contig5271_1_1) or (L_digitata_M_contig2876_1_3) or (L_digitata_M_contig60862_3_1 and L_digitata_M_contig82028_1_1 and L_digitata_M_contig107037_2_1 and L_digitata_M_contig62771_3_1) or (L_digitata_M_contig149854_1_1) or (L_digitata_M_contig12155_1_1) | -
RXN-10949 | 1D-myo-inositol 6-monophosphate + H2O -> myo-inositol + phosphate | cytosol | - | (L_digitata_M_contig5271_1_1) or (L_digitata_M_contig2876_1_3) or (L_digitata_M_contig60862_3_1 and L_digitata_M_contig82028_1_1 and L_digitata_M_contig107037_2_1 and L_digitata_M_contig62771_3_1) or (L_digitata_M_contig149854_1_1) or (L_digitata_M_contig12155_1_1) | -
inositol-1,3,4-trisphosphate 4-phosphatase | D-myo-inositol (1,3,4)-trisphosphate + H2O -> D-myo-inositol (1,3)-bisphosphate + phosphate | cytosol | - | L_digitata_M_contig13186_1_1 | -
RXN-10965 | H2O + 1D-myo-inositol 1,5-bis(diphosphate) 2,3,4,6-tetrakisphosphate <-> 1D-myoinositol 5-diphosphate 1,2,3,4,6-pentakisphosphate + phosphate + H+ | cytosol | - | (L_digitata_M_contig26897_2_1) or (L_digitata_M_contig26897_1_1) or (L_digitata_M_contig121670_1_1 and L_digitata_M_contig104239_1_1) or (L_digitata_M_contig8730_1_1) or (L_digitata_M_contig5477_1_2) or (L_digitata_M_contig37047_2_1 and L_digitata_M_contig4137_3_2 and L_digitata_M_contig59749_2_1) or (L_digitata_M_contig104239_1_1) or (L_digitata_M_contig147426_1_1 and L_digitata_M_contig33369_1_1 and L_digitata_M_contig4137_3_2 and L_digitata_M_contig59749_2_1 and L_digitata_M_contig37047_2_1 and L_digitata_M_contig33369_2_1) or (L_digitata_M_contig121670_1_1) | -
5-Diphosphoinositol pentakisphosphate diphosphohydrolase | H2O + 1D-myoinositol 5-diphosphate 1,2,3,4,6-pentakisphosphate -> phosphate + phytate + H+ | cytosol | - | (L_digitata_M_contig26897_2_1) or (L_digitata_M_contig121670_1_1 and L_digitata_M_contig104239_1_1) or (L_digitata_M_contig8730_1_1) or (L_digitata_M_contig5477_1_2) or (L_digitata_M_contig104239_1_1) or (L_digitata_M_contig147426_1_1 and L_digitata_M_contig33369_1_1 and L_digitata_M_contig4137_3_2 and L_digitata_M_contig59749_2_1 and L_digitata_M_contig37047_2_1 and L_digitata_M_contig33369_2_1) or (L_digitata_M_contig121670_1_1) or (L_digitata_M_contig26897_1_1) or (L_digitata_M_contig37047_2_1 and L_digitata_M_contig4137_3_2 and L_digitata_M_contig59749_2_1) | -
RXN-10977 | 1D-myo-inositol 1-diphosphate 2,3,4,5,6-pentakisphosphate + H2O <-> phytate + phosphate + H+ | cytosol | - | (L_digitata_M_contig26897_2_1) or (L_digitata_M_contig26897_1_1) or (L_digitata_M_contig8730_1_1) or (L_digitata_M_contig121670_1_1 and L_digitata_M_contig104239_1_1) or (L_digitata_M_contig5477_1_2) or (L_digitata_M_contig37047_2_1 and L_digitata_M_contig4137_3_2 and L_digitata_M_contig59749_2_1) or (L_digitata_M_contig104239_1_1) or (L_digitata_M_contig147426_1_1 and L_digitata_M_contig33369_1_1 and L_digitata_M_contig4137_3_2 and L_digitata_M_contig59749_2_1 and L_digitata_M_contig37047_2_1 and L_digitata_M_contig33369_2_1) or (L_digitata_M_contig121670_1_1) | -
RXN-10978 | 1D-myo-inositol 3-diphosphate 1,2,4,5,6-pentakisphosphate + H2O <-> phytate + phosphate + 2 H+ | cytosol | - | (L_digitata_M_contig5477_1_2) or (L_digitata_M_contig121670_1_1 and L_digitata_M_contig104239_1_1) or (L_digitata_M_contig26897_2_1) or (L_digitata_M_contig8730_1_1) or (L_digitata_M_contig121670_1_1) or (L_digitata_M_contig26897_1_1) or (L_digitata_M_contig37047_2_1 and L_digitata_M_contig4137_3_2 and L_digitata_M_contig59749_2_1) or (L_digitata_M_contig104239_1_1) or (L_digitata_M_contig147426_1_1 and L_digitata_M_contig33369_1_1 and L_digitata_M_contig4137_3_2 and L_digitata_M_contig59749_2_1 and L_digitata_M_contig37047_2_1 and L_digitata_M_contig33369_2_1) | -
RXN-7186 | 1D-myo-inositol (1,2,3,4,6)-pentakisphosphate + ATP <-> ADP + H+ + phytate | cytosol | - | L_digitata_M_contig96715_2_1 | -
RXN-10975 | 1D-myo-inositol 1,5-bis(diphosphate) 2,3,4,6-tetrakisphosphate + H2O <-> H+ + 1D-myo-inositol 1-diphosphate 2,3,4,5,6-pentakisphosphate + phosphate | cytosol | - | (L_digitata_M_contig8730_1_1) or (L_digitata_M_contig5477_1_2) or (L_digitata_M_contig37047_2_1 and L_digitata_M_contig4137_3_2 and L_digitata_M_contig59749_2_1) or (L_digitata_M_contig26897_2_1) or (L_digitata_M_contig121670_1_1 and L_digitata_M_contig104239_1_1) or (L_digitata_M_contig104239_1_1) or (L_digitata_M_contig147426_1_1 and L_digitata_M_contig33369_1_1 and L_digitata_M_contig4137_3_2 and L_digitata_M_contig59749_2_1 and L_digitata_M_contig37047_2_1 and L_digitata_M_contig33369_2_1) or (L_digitata_M_contig121670_1_1) or (L_digitata_M_contig26897_1_1) | -
RXN-10976 | 3,5-bisdiphosphoinositol-1D-myo-inositol 2,3,4,6-tetrakisphosphate + H2O <-> 1D-myo-inositol 3-diphosphate 1,2,4,5,6-pentakisphosphate + phosphate | cytosol | - | (L_digitata_M_contig5477_1_2) or (L_digitata_M_contig121670_1_1 and L_digitata_M_contig104239_1_1) or (L_digitata_M_contig26897_2_1) or (L_digitata_M_contig8730_1_1) or (L_digitata_M_contig26897_1_1) or (L_digitata_M_contig37047_2_1 and L_digitata_M_contig4137_3_2 and L_digitata_M_contig59749_2_1) or (L_digitata_M_contig104239_1_1) or (L_digitata_M_contig147426_1_1 and L_digitata_M_contig33369_1_1 and L_digitata_M_contig4137_3_2 and L_digitata_M_contig59749_2_1 and L_digitata_M_contig37047_2_1 and L_digitata_M_contig33369_2_1) or (L_digitata_M_contig121670_1_1) | -
1,4-dihydroxy-2-naphthoate polyprenyltransferase | an all-trans-polyisoprenyl diphosphate + 1,4-dihydroxy-2-naphthoate + H+ -> a 2-demethylmenaquinol + diphosphate + CO2 | cytosol | - | L_digitata_M_contig52817_3_1 | -
2-demethylmenaquinone methyltransferase | S-adenosyl-L-methionine + a 2-demethylmenaquinol -> a menaquinol + S-adenosyl-L-homocysteine + H+ | cytosol | - | (L_digitata_M_contig54316_2_1 and L_digitata_M_contig36679_1_1) or (L_digitata_M_contig91808_1_1) | -
menaquinol-cytochrome c reductase | a menaquinol [cytosol] + 2 an oxidized c-type cytochrome [extracellular] -> a menaquinone [cytosol] + 2 H+ [extracellular] + 2 a reduced c-type cytochrome [extracellular] | several | - | (L_digitata_M_contig152177_1_1 and L_digitata_M_contig116513_1_1) or (L_digitata_M_contig42054_1_1) or (L_digitata_M_contig375_4_1) or (L_digitata_M_contig139272_1_1) or (L_digitata_M_contig28287_2_1) or (L_digitata_M_contig23161_2_1) or (L_digitata_M_contig41747_1_1) or (L_digitata_M_contig152177_1_1) or (L_digitata_M_contig106531_1_1 and L_digitata_M_contig28287_2_1) or (L_digitata_M_contig1807_4_1) or (L_digitata_M_contig2018_2_1) or (L_digitata_M_contig8013_2_1 and L_digitata_M_contig1807_4_1) or (L_digitata_M_contig31713_1_1) | -
RXN-20991 | NADH + H+ + a menaquinone -> a menaquinol + NAD+ | cytosol | - | (L_digitata_M_contig928_10_1) or (L_digitata_M_contig74095_1_1) or (L_digitata_M_contig6393_1_1) or (L_digitata_M_contig17139_1_1 and L_digitata_M_contig90576_1_1) | -
RXN-16471 | a menaquinol [cytosol] + nitrate [extracellular] -> a menaquinone [cytosol] + nitrite [extracellular] + H2O [extracellular] | several | - | L_digitata_M_contig119908_1_1 | -
RXN-22450 | H+ [cytosol] + Na+ [cytosol] + a menaquinone [cytosol] + NADH [cytosol] -> Na+ [extracellular] + a menaquinol [cytosol] + NAD+ [cytosol] | several | - | (L_digitata_M_contig110176_1_1) or (L_digitata_M_contig143021_1_1) or (L_digitata_M_contig141423_2_1) | -
cytochrome aa3-600 oxidase | dioxygen [cytosol] + 2 a menaquinol [cytosol] + 4 H+ [cytosol] -> 2 a menaquinone [cytosol] + 4 H+ [extracellular] + 2 H2O [cytosol] | several | - | (L_digitata_M_contig146046_2_1) or (L_digitata_M_contig123293_2_1) | -
RXN0-6554 | (S)-dihydroorotate + a menaquinone -> orotate + a menaquinol | cytosol | - | (L_digitata_M_contig24004_1_1 and L_digitata_M_contig24004_2_1 and L_digitata_M_contig75340_1_1) or (L_digitata_M_contig24004_2_1 and L_digitata_M_contig75340_1_1) or (L_digitata_M_contig44295_1_1) or (L_digitata_M_contig152398_1_1 and L_digitata_M_contig24004_2_1 and L_digitata_M_contig44295_1_1 and L_digitata_M_contig75340_1_1 and L_digitata_M_contig42654_4_1 and L_digitata_M_contig24004_1_1) | -
RXN0-5388 | NADH + a menaquinone + H+ -> a menaquinol + NAD+ | cytosol | - | (L_digitata_M_contig6393_1_1) or (L_digitata_M_contig74095_1_1) or (L_digitata_M_contig17139_1_1 and L_digitata_M_contig90576_1_1) or (L_digitata_M_contig928_10_1) | -
G/T glycosylase | a DNA containing a mismatch + H2O -> an apyrimidinic site in DNA + thymine | cytosol | - | L_digitata_M_contig7725_3_1 | -
pyrimidine oxygenase | thymine + dioxygen + FMNH2 + NADH -> (Z)-2-methylureidoacrylate + H2O + FMN + NAD+ + H+ | cytosol | - | L_digitata_M_contig127252_1_1 | -
(Z)-2-methylureidoacrylate peracid amidohydrolase | (Z)-2-methylureidoacrylate + H2O + H+ -> (Z)-2-methylaminoacrylate + CO2 + ammonium | cytosol | - | L_digitata_M_contig60580_3_1 | -
dihydropyrimidine dehydrogenase (NAD+) | 5,6-dihydrothymine + NAD+ <-> thymine + NADH + H+ | cytosol | - | (L_digitata_M_contig103714_1_1) or (L_digitata_M_contig67244_1_1) or (L_digitata_M_contig122970_1_1) | -